One subsystem of Gut microbiome atlas model msp_0160, a genome-scale metabolic model of [Faecalitalea] sp. UBA637 (metagenomic species pangenome msp_0160): 10 reactions.
The model file names no subsystems; reactions are grouped by the subsystem or pathway that their identifiers have in BiGG, VMH, KEGG or MetaCyc, so a group may be only a fragment of its pathway.

reaction | equation | compartment | EC | gene rule | PMID
ATP:4-amino-5-hydroxymethyl-2-methylpyrimidine 5-phosphotransferase | ATP + Toxopyrimidine -> ADP + 4-Amino-5-phosphomethyl-2-methylpyrimidine | cytosol | 2.7.1.49 | - | -
ATP:4-amino-2-methyl-5-phosphomethylpyrimidine phosphotransferase | ATP + 4-Amino-5-phosphomethyl-2-methylpyrimidine <-> ADP + 4-Amino-2-methyl-5-diphosphomethylpyrimidine | cytosol | 2.7.4.7 | - | -
2-Methyl-4-amino-5-hydroxymethylpyrimidine-diphosphate:4-methyl-5- | H+ + 4-Methyl-5--2-phosphoethyl-thiazole + 4-Amino-2-methyl-5-diphosphomethylpyrimidine <-> PPi + Thiamine phosphate | cytosol | 2.5.1.3 | - | -
thiamin phosphatase, extracellular | H2O + Thiamine phosphate -> Phosphate + H+ + Thiamin | cytosol | 3.1.3.-, 3.1.3.2 | - | -
ATP:thiamin pyrophosphotransferase | ATP + Thiamin -> AMP + TPP | cytosol | 2.7.6.2 | - | -
Thiamin diphosphate phosphohydrolase | H2O + TPP -> Phosphate + H+ + Thiamine phosphate | cytosol | 3.6.1.15 | - | -
ATP:thiamin pyrophosphotransferase | ATP + TPP <-> ADP + Thiamin triphosphate | cytosol | 2.7.4.15, 2.7.6.2 | - | -
ATP:4-methyl-5-(2-hydroxyethyl)-thiazole 2-phosphotransferase | ATP + 4-Methyl-5--2-hydroxyethyl-thiazole -> ADP + 4-Methyl-5--2-phosphoethyl-thiazole | cytosol | 2.7.1.50 | - | -
1-Deoxy-D-xylulose-5-phosphate pyruvate-lyase (carboxylating) | Pyruvate + H+ + Glyceraldehyde3-phosphate -> CO2 + 1-deoxy-D-xylulose5-phosphate | cytosol | 2.2.1.7 | - | -
L-cysteine:[ThiI] sulfurtransferase | L-Cysteine + C15811 <-> L-Alanine + C15812 | cytosol | 2.8.1.7 | - | -

Subsystem: Thiamine metabolism